Polypeptide chain elongation in Enterovirga aerilata

Class: Protein biosynthesis. Proteins placed by automatic annotation (unreviewed entries).

Other members. Genes: efp (HJG44_18030, A0A849IE07)
